# Carbohydrate metabolism > nucleotide sugar biosynthesis > UDP-D-galacturonic acid biosynthesis > UDP-D-glucuronic acid 4-epimerase

Organism: Malus domestica
Source: MapMan bin assignment (PLAZA 5.0)

Genes assigned to this bin (6):
MD16G1260200, MD07G1120100, MD13G1274600, MD05G1230600, MD07G1256800, MD07G1119800

Identifier: 3.13.4.1
Parent bin: Carbohydrate metabolism > nucleotide sugar biosynthesis > UDP-D-galacturonic acid biosynthesis
